IMP biosynthesis via de novo pathway in Rissa tridactyla

Class: Purine metabolism. Proteins placed by automatic annotation (unreviewed entries).

Sub-pathway: 5-amino-1-(5-phospho-D-ribosyl)imidazole from N(2)-formyl-N(1)-(5-phospho-D-ribosyl)glycinamide
Step 2 of 2: phosphoribosylformylglycinamidine cyclo-ligase (EC 6.3.3.1); phosphoribosylamine--glycine ligase (EC 6.3.4.13); phosphoribosylglycinamide formyltransferase 1 (EC 2.1.2.2). Genes: Gart_1 (RISTRI_R11462, A0A7L3T4Z7)
  2-formamido-N(1)-(5-O-phospho-beta-D-ribosyl)acetamidine + ATP = 5-amino-1-(5-phospho-beta-D-ribosyl)imidazole + ADP + phosphate + H(+) [RHEA:23032]
  5-phospho-beta-D-ribosylamine + glycine + ATP = N(1)-(5-phospho-beta-D-ribosyl)glycinamide + ADP + phosphate + H(+) [RHEA:17453]
  N(1)-(5-phospho-beta-D-ribosyl)glycinamide + (6R)-10-formyltetrahydrofolate = N(2)-formyl-N(1)-(5-phospho-beta-D-ribosyl)glycinamide + (6S)-5,6,7,8-tetrahydrofolate + H(+) [RHEA:15053]

Sub-pathway: 5-amino-1-(5-phospho-D-ribosyl)imidazole-4-carboxamide from 5-amino-1-(5-phospho-D-ribosyl)imidazole-4-carboxylate
Step 2 of 2: adenylosuccinate lyase (EC 4.3.2.2). Genes: Adsl (RISTRI_R04759, A0A7L3SQK5)
  (2S)-2-[5-amino-1-(5-phospho-beta-D-ribosyl)imidazole-4-carboxamido]succinate = 5-amino-1-(5-phospho-beta-D-ribosyl)imidazole-4-carboxamide + fumarate [RHEA:23920]
  N(6)-(1,2-dicarboxyethyl)-AMP = fumarate + AMP [RHEA:16853]

Sub-pathway: IMP from 5-formamido-1-(5-phospho-D-ribosyl)imidazole-4-carboxamide
Step 1 of 1: IMP cyclohydrolase (EC 3.5.4.10); phosphoribosylaminoimidazolecarboxamide formyltransferase (EC 2.1.2.3). Genes: Atic (RISTRI_R14538, A0A7L3TAF0)
  IMP + H2O = 5-formamido-1-(5-phospho-D-ribosyl)imidazole-4-carboxamide [RHEA:18445]
  (6R)-10-formyltetrahydrofolate + 5-amino-1-(5-phospho-beta-D-ribosyl)imidazole-4-carboxamide = 5-formamido-1-(5-phospho-D-ribosyl)imidazole-4-carboxamide + (6S)-5,6,7,8-tetrahydrofolate [RHEA:22192]
  10-formyldihydrofolate + 5-amino-1-(5-phospho-beta-D-ribosyl)imidazole-4-carboxamide = 5-formamido-1-(5-phospho-D-ribosyl)imidazole-4-carboxamide + 7,8-dihydrofolate [RHEA:59144]

Not placed at a step:
Other members. Genes: Airc (RISTRI_R05456, A0A7L3SJD7)
